# Fluorobenzoate degradation - Microbispora hainanensis
KEGG pathway mhai00364
Organism: Microbispora hainanensis (Prokaryotes > Bacteria > Actinomycetota > Microbispora)
Derived from the reference map by orthology, which does not show that the pathway is active here.
Class: Metabolism > Xenobiotics biodegradation and metabolism

## Reactions
2-Bromomaleylacetate => 2-Maleylacetate. 2-Bromomaleylacetate + NADH + H+ <=> 2-Maleylacetate + NAD+ + Bromide (R07781, EC 1.3.1.32). Catalysed by maleylacetate reductase: OHB01_00315.
5-Fluoromuconolactone => 2-Maleylacetate. 5-Fluoromuconolactone + H2O <=> 2-Maleylacetate + Hydrofluoric acid (R08120, EC 3.1.1.45). Catalysed by carboxymethylenebutenolidase: OHB01_35575, OHB01_35775.
4-Fluoromuconolactone => 2-Maleylacetate. 4-Fluoromuconolactone + H2O <=> 2-Maleylacetate + Hydrofluoric acid (R08121, EC 3.1.1.45). Catalysed by carboxymethylenebutenolidase: OHB01_35575, OHB01_35775.
